Purine salvage in Thermosulfidibacter takaii ABI70S6

Genome GCF_001547735.1 (Aquificota); 2 of 5 orthologous groups present.

- XapA, Purine nucleoside phosphorylase (COG0005; EC 2.4.2.1): AXH83_RS05750 (WP_068549893.1, 287 aa)
- HptA, Hypoxanthine-guanine phosphoribosyltransferase (COG0634; EC 2.4.2.8): AXH83_RS08995 (WP_068550657.1, 169 aa)
Not found in this genome: DeoD (COG0813), Apt (COG0503), Hpt1 (COG2236)
